FAD biosynthesis in Roseovarius albus

Class: Cofactor biosynthesis. Proteins placed by automatic annotation (unreviewed entries).

Sub-pathway: FAD from FMN
Step 1 of 1: FAD synthase (EC 2.7.7.2); riboflavin kinase (EC 2.7.1.26). Genes: ribF (ROA7450_03342, A0A1X6ZX61)
  FMN + ATP + H(+) = FAD + diphosphate [RHEA:17237]
  riboflavin + ATP = FMN + ADP + H(+) [RHEA:14357]
